CMP-3-deoxy-D-manno-octulosonate biosynthesis in Pseudotamlana carrageenivorans

Class: Nucleotide-sugar biosynthesis. Proteins placed by automatic annotation (unreviewed entries).

Sub-pathway: CMP-3-deoxy-D-manno-octulosonate from 3-deoxy-D-manno-octulosonate and CTP
Step 1 of 1: 3-deoxy-manno-octulosonate cytidylyltransferase (EC 2.7.7.38). Genes: kdsB (C1A40_15115, A0A2I7SLA9)
  3-deoxy-alpha-D-manno-oct-2-ulosonate + CTP = CMP-3-deoxy-beta-D-manno-octulosonate + diphosphate [RHEA:23448]
